One subsystem of EMBL GEMs Sinomonas atrocyanea KCTC 3377, a genome-scale metabolic model of Sinomonas atrocyanea KCTC 3377: 13 reactions and 27 genes.
The model file names no subsystems; reactions are grouped by the subsystem or pathway that their identifiers have in BiGG, VMH, KEGG or MetaCyc, so a group may be only a fragment of its pathway.

1. Glucose dehydrogenase (ubiquinone-8 as acceptor) (periplasm)
   Ubiquinone-8 [cytosol] + D-Glucose [periplasm] + H2O [periplasm] => Ubiquinol-8 [cytosol] + D-Gluconate [periplasm] + H+ [periplasm]
   Genes: WP_084249585.1

2. L-Lactate dehydrogenase (ubiquinone), EC 1.1.2.3
   L-Lactate + Ubiquinone-8 => Pyruvate + Ubiquinol-8  (cytosol)
   Genes: WP_084249324.1 or (WP_066500569.1 and WP_066500570.1 and WP_066500575.1)

3. Pyruvate oxidase
   H2O + Pyruvate + Ubiquinone-8 => Acetate + CO2 + Ubiquinol-8  (cytosol)
   Genes: WP_066495172.1

4. NADPH Quinone Reductase (Ubiquinone-8)
   H+ + NADPH + Ubiquinone-8 => NADP+ + Ubiquinol-8  (cytosol)
   Genes: WP_084249419.1

5. NAD transhydrogenase, EC 1.6.1.3
   NAD+ + NADPH => NADH + NADP+  (cytosol)
   Genes: WP_066501613.1 and WP_066502951.1 and WP_066502955.1

6. Nitrate reductase (Ubiquinol-8)
   2 H+ [cytosol] + Nitrate [cytosol] + Ubiquinol-8 [cytosol] => H2O [cytosol] + Nitrite [cytosol] + Ubiquinone-8 [cytosol] + 2 H+ [extracellular space]
   Genes: WP_066499574.1 and WP_066499583.1 and WP_066499585.1 and WP_084249568.1

7. Nitrite Reductase (NADH), EC 1.7.1.4
   5 H+ + 3 NADH + Nitrite => 2 H2O + 3 NAD+ + Ammonium  (cytosol)
   Genes: WP_066497032.1 and WP_066499823.1 and WP_066502159.1

8. QRr
   H+ + NADPH + Ubiquinone => NADP+ + Ubiquinol  (cytosol)
   Genes: WP_066495200.1

9. Thioredoxin reductase (NADPH), EC 1.8.1.9
   H+ + NADPH + Oxidized thioredoxin => NADP+ + Reduced thioredoxin  (cytosol)
   Genes: WP_066498385.1 or WP_066501724.1

10. CYO1a
   2 H+ [cytosol] + 2 Ferricytochrome c [cytosol] + Ubiquinol [cytosol] => 2 H+ [extracellular space] + 2 Ferrocytochrome c C42H53FeN8O6S2 [cytosol] + Ubiquinone [cytosol]
   Genes: WP_066497806.1 and WP_066497809.1 and WP_066497811.1

11. CYO1b
   0.5 O2 + 2 Ferrocytochrome c C42H53FeN8O6S2 => H2O + 2 Ferricytochrome c  (cytosol)
   Genes: WP_066497648.1 and WP_066497813.1 and WP_066497817.1 and WP_084249443.1

12. L-Lactate dehydrogenase (menaquinone), EC 1.1.2.3
   L-Lactate + Menaquinone 8 => Menaquinol 8 + Pyruvate  (cytosol)
   Genes: WP_084249324.1 or (WP_066500569.1 and WP_066500570.1 and WP_066500575.1)

13. Nitrate reductase (Menaquinol-8)
   2 H+ [cytosol] + Menaquinol 8 [cytosol] + Nitrate [cytosol] => H2O [cytosol] + Menaquinone 8 [cytosol] + Nitrite [cytosol] + 2 H+ [extracellular space]
   Genes: WP_066499574.1 and WP_066499583.1 and WP_066499585.1 and WP_084249568.1

Genes: WP_066497806.1, WP_066497809.1, WP_066497811.1, WP_066497648.1, WP_066497813.1, WP_066497817.1, WP_084249443.1, WP_084249585.1, WP_084249324.1, WP_066500569.1, WP_066500570.1, WP_066500575.1, WP_084249419.1, WP_066501613.1, WP_066502951.1, WP_066502955.1, WP_066499574.1, WP_066499583.1, WP_066499585.1, WP_084249568.1, WP_066497032.1, WP_066499823.1, WP_066502159.1, WP_066495172.1, WP_066495200.1, WP_066498385.1, WP_066501724.1

Subsystem: Oxidative Phosphorylation